Organism: Flavobacterium petrolei. Proteins placed by automatic annotation (unreviewed entries).

Sub-pathway: D-fructose 6-phosphate from N-acetylneuraminate
Step 5 of 5: glucosamine-6-phosphate deaminase (EC 3.5.99.6). Genes: nagB (DR871_012475, A0A482TIR2)
  alpha-D-glucosamine 6-phosphate + H2O = beta-D-fructose 6-phosphate + NH4(+) [RHEA:12172]

Pathway: N-acetylneuraminate degradation (amino-sugar metabolism) in Flavobacterium petrolei.
